Target: RAMP2
Organism: Homo sapiens
Evidence: text mining, prediction, high-throughput screens or automatic expansion of pathway diagrams; not curated as such by hand
Identifier: O60895
Protein name: Receptor activity-modifying protein 2

Text-mined or predicted regulation:
- Transcription factors without a cited paper, each regulates transcription of RAMP2: CEBPA, CTCF, HNF4A [PAZAR, DoRothEA confidence D]; EP300, HDAC2, MAX, MYC, REST, SPI1, TAL1, USF1 [ENCODE-distal]; GATA2 [ARACNe-GTEx, ENCODE-distal, PAZAR, DoRothEA confidence D]